Fatty acid degradation - Paenibacillus konkukensis
KEGG pathway pkp00071
Organism: Paenibacillus konkukensis (Prokaryotes > Bacteria > Bacilli > Paenibacillus)
Genes are placed on KEGG's reference pathway by orthology. The organism may not use every step.
Class: Metabolism > Lipid metabolism

Reactions:
- Acyl-carrier protein + Long-chain fatty acid <=> Long-chain acyl-[acyl-carrier protein]. ATP + Long-chain fatty acid + Acyl-carrier protein <=> AMP + Diphosphate + Long-chain acyl-[acyl-carrier protein] (R01406, EC 6.2.1.20). Catalysed by acyl-[acyl-carrier-protein]-phospholipid O-acyltransferase / long-chain-fatty-acid--[acyl-carrier-protein] ligase: aas (SK3146_05177).
- Primary alcohol <=> Aldehyde. Primary alcohol + NAD+ <=> Aldehyde + NADH + H+ (R00623, EC 1.1.1.1). Catalysed by S-(hydroxymethyl)glutathione dehydrogenase / alcohol dehydrogenase: fdm (SK3146_00475); acetaldehyde dehydrogenase / alcohol dehydrogenase: adhE_2 (SK3146_04905).
- Fatty acid => alpha-Hydroxy fatty acid. [Reduced NADPH---hemoprotein reductase] + Fatty acid + Oxygen <=> alpha-Hydroxy fatty acid + [Oxidized NADPH---hemoprotein reductase] + H2O (R04121, EC 1.14.14.1). Catalysed by cytochrome P450 / NADPH-cytochrome P450 reductase: SK3146_02660.
